Pathway: Toluene degradation - Fervidibacter sacchari
KEGG pathway fsh00623
Organism: Fervidibacter sacchari (Prokaryotes > Bacteria > Bacteria incertae sedis > Fervidibacter)
Genes are placed on KEGG's reference pathway by orthology. The organism may not use every step.
Class: Metabolism > Xenobiotics biodegradation and metabolism

[Reactions]
  3-Methyl-cis,cis-hexadienedioate => 4-Methylmuconolactone. 4-Methylmuconolactone <=> 3-Methyl-cis,cis-hexadienedioate (R05300, EC 5.5.1.1). Catalysed by muconate cycloisomerase: Q2T83_01345.
  3-Methyl-cis,cis-hexadienedioate <=> 3-Methylmuconolactone (R09229, EC 5.5.1.1). Catalysed by muconate cycloisomerase: Q2T83_01345.
